A KEGG organism pathway
Organism: Borrelia turcica (Prokaryotes > Bacteria > Spirochaetota > Borrelia)
The steps and any description are KEGG's general ones. This genome's genes are matched to them by orthology.

## Reaction sequence 1
(1) Starch => D-Glucose 1-phosphate. Starch + Orthophosphate <=> Amylose + D-Glucose 1-phosphate (R02111, EC 2.4.1.1). Catalysed by glycogen phosphorylase: DB313_04370; 4-alpha-glucanotransferase: malQ (DB313_00830).
(2) D-Glucose 1-phosphate <=> D-Glucose 6-phosphate (R08639, EC 5.4.2.2). Catalysed by phosphoglucomutase: DB313_00030.

## Further reactions
  D-Glucose 1-phosphate => UDP-glucose. UTP + D-Glucose 1-phosphate <=> Diphosphate + UDP-glucose (R00289, EC 2.7.7.9). Catalysed by UTP--glucose-1-phosphate uridylyltransferase: DB313_00025, DB313_01055.
  D-Glucose 6-phosphate <=> D-Fructose 6-phosphate (R00771, EC 5.3.1.9). Catalysed by glucose-6-phosphate isomerase: pgi (DB313_03820).
  alpha,alpha'-Trehalose 6-phosphate => D-Glucose + D-Glucose 6-phosphate. H2O + alpha,alpha'-Trehalose 6-phosphate <=> D-Glucose + D-Glucose 6-phosphate (R00837, EC 3.2.1.122). Catalysed by maltose-6'-phosphate glucosidase: DB313_02205.
  alpha,alpha-Trehalose => alpha,alpha'-Trehalose 6-phosphate. alpha,alpha-Trehalose + Protein N(pi)-phospho-L-histidine <=> alpha,alpha'-Trehalose 6-phosphate + Protein histidine (R02780, EC 2.7.1.201). Catalysed by sugar PTS system EIIA component: DB313_02920.
  Cellobiose => 6-Phospho-beta-D-glucosyl-(1,4)-D-glucose. Protein N(pi)-phospho-L-histidine + Cellobiose <=> Protein histidine + 6-Phospho-beta-D-glucosyl-(1,4)-D-glucose (R11172, EC 2.7.1.205). Catalysed by cellobiose PTS system EIIA component: DB313_00220, DB313_04475; cellobiose PTS system EIIB component: DB313_04480; cellobiose PTS system EIIC component: celB (DB313_04470).
  Maltose => Maltose 6'-phosphate. Protein N(pi)-phospho-L-histidine + Maltose <=> Protein histidine + Maltose 6'-phosphate (R04111, EC 2.7.1.208). Catalysed by alpha-glucoside PTS system EIICB component: DB313_02210; sugar PTS system EIIA component: DB313_02920; maltose/glucose PTS system EIICB component: DB313_00595, DB313_03380, DB313_05855, DB313_05860.
  Maltose 6'-phosphate => D-Glucose + D-Glucose 6-phosphate. H2O + Maltose 6'-phosphate <=> D-Glucose + D-Glucose 6-phosphate (R00838, EC 3.2.1.122). Catalysed by maltose-6'-phosphate glucosidase: DB313_02205.
  Maltose => D-Glucose + Amylose. Amylose + n D-Glucose <=> n Maltose (R05196, EC 2.4.1.25). Catalysed by 4-alpha-glucanotransferase: malQ.

Name of this pathway: Starch and sucrose metabolism - Borrelia turcica
KEGG pathway btur00500
Class: Metabolism > Carbohydrate metabolism
